Nitrate reduction (assimilation) in Thalassovita litoralis

Class: Nitrogen metabolism. Proteins placed by automatic annotation (unreviewed entries).

Other members. Genes: SAMN06265173_10676 (A0A521CE52)
